Organism: Nocardiopsis gilva YIM 90087. Proteins placed by automatic annotation (unreviewed entries).

Sub-pathway: N-formimidoyl-L-glutamate from L-histidine
Step 1 of 3: histidine ammonia-lyase (EC 4.3.1.3). Genes: hutH (CDO52_18810, A0A223S912)
  L-histidine = trans-urocanate + NH4(+) [RHEA:21232]
Step 2 of 3: urocanate hydratase (EC 4.2.1.49). Genes: hutU (CDO52_18805, A0A223S904)
  4-imidazolone-5-propanoate = trans-urocanate + H2O [RHEA:13101]
Step 3 of 3: imidazolonepropionase (EC 3.5.2.7). Genes: hutI (CDO52_18790, A0A223S8X7)
  4-imidazolone-5-propanoate + H2O = N-formimidoyl-L-glutamate [RHEA:23660]

Pathway: L-histidine degradation into L-glutamate (amino-acid degradation) in Nocardiopsis gilva YIM 90087.
